Organism: Streptomyces sparsogenes DSM 40356. Proteins placed by automatic annotation (unreviewed entries).

Member: phenylacetate--CoA ligase (EC 6.2.1.30). Genes: SPAR_34886 (A0A1R1S9D7)
  2-phenylacetate + ATP + CoA = phenylacetyl-CoA + AMP + diphosphate [RHEA:20956]

Pathway: phenylacetate degradation (aromatic compound metabolism) in Streptomyces sparsogenes DSM 40356.
